A KEGG organism pathway
Organism: Sphingomonas panacisoli (Prokaryotes > Bacteria > Alphaproteobacteria > Sphingomonas)
Genes are placed on KEGG's reference pathway by orthology. The organism may not use every step.
Only part of this genome's gene assignments is listed here.

[Interactions and regulation (reference wiring, genes placed by orthology)]
- FPZ24_09485 [cheA] activates FPZ24_09470 [cheB] by phosphorylation.
- FPZ24_09470 [cheB] activates and inhibits FPZ24_01535 [mcp] by demethylation.
- FPZ24_01535 [mcp] activates the complex of FPZ24_09480 [cheW] + FPZ24_09485 [cheA].
- FPZ24_09465 [cheR] activates and inhibits FPZ24_01535 [mcp] by methylation.

[Genes]
- FPZ24_09465: protein-glutamate O-methyltransferase CheR [K00575; EC 2.1.1.80]
- fliG (FPZ24_14845): flagellar motor switch protein FliG [K02410]
- fliN (FPZ24_14810): flagellar motor switch protein FliN [K02417]
- FPZ24_01535: chemotaxis protein [K03406]
- FPZ24_09485: chemotaxis protein CheA [K03407; EC 2.7.13.3]
- FPZ24_09480: chemotaxis protein CheW [K03408]
- FPZ24_09470: response regulator [K03412; EC 3.1.1.61, 3.5.1.44]

Name of this pathway: Bacterial chemotaxis - Sphingomonas panacisoli
KEGG pathway spai02030
Class: Cellular Processes > Cell motility
